Organism: Bucco capensis. Proteins placed by automatic annotation (unreviewed entries).

Member: trimethyllysine dioxygenase (EC 1.14.11.8). Genes: Tmlhe (BUCCAP_R13890, A0A7K9I8K6)
  N(6),N(6),N(6)-trimethyl-L-lysine + 2-oxoglutarate + O2 = (3S)-3-hydroxy-N(6),N(6),N(6)-trimethyl-L-lysine + succinate + CO2 [RHEA:14181]
Member: gamma-butyrobetaine dioxygenase (EC 1.14.11.1). Genes: Bbox1 (BUCCAP_R02400, A0A7K9I712)
  4-(trimethylamino)butanoate + 2-oxoglutarate + O2 = carnitine + succinate + CO2 [RHEA:24028]

Pathway: carnitine biosynthesis (amine and polyamine biosynthesis) in Bucco capensis.
